Organism: Halobaculum saliterrae. Proteins placed by automatic annotation (unreviewed entries).

Sub-pathway: sirohydrochlorin from precorrin-2
Step 1 of 1: precorrin-2 dehydrogenase (EC 1.3.1.76). Genes: GRX01_00885 (A0A6B0SNG1)
  precorrin-2 + NAD(+) = sirohydrochlorin + NADH + 2 H(+) [RHEA:15613]

Pathway: siroheme biosynthesis (porphyrin-containing compound metabolism) in Halobaculum saliterrae.
